Organism: Agrobacterium bohemicum. Proteins placed by automatic annotation (unreviewed entries).

Sub-pathway: pyridoxal 5'-phosphate from pyridoxine 5'-phosphate
Step 1 of 1: pyridoxal 5'-phosphate synthase (EC 1.4.3.5). Genes: pdxH (ATO67_16140, A0A135P953)
  pyridoxine 5'-phosphate + O2 = pyridoxal 5'-phosphate + H2O2 [RHEA:15149]
  pyridoxamine 5'-phosphate + O2 + H2O = pyridoxal 5'-phosphate + H2O2 + NH4(+) [RHEA:15817]

Pathway: pyridoxal 5'-phosphate salvage (cofactor metabolism) in Agrobacterium bohemicum.
